ATP-dependent chromatin remodeling - Lineus longissimus (bootlace worm)
KEGG pathway llon03082
Organism: Lineus longissimus (bootlace worm) (Eukaryotes > Animals > other Protostomes > Ribbon worms)
Derived from the reference map by orthology, which does not show that the pathway is active here.
Class: Genetic Information Processing > Chromosome

Genes:
  135493366: SWI/SNF-related matrix-associated actin-dependent regulator of chromatin subfamily [K11654; EC 5.6.2.-]
  135484356: bromodomain adjacent to zinc finger domain protein 1A-like [K11655]
  135492285: tyrosine-protein kinase BAZ1B-like [K11658]
  135503268: chromatin accessibility complex protein 1-like [K11656]
  135501592: DNA polymerase epsilon subunit 3-like [K02326; EC 2.7.7.7]
  135487546: histone-binding protein RBBP4 isoform X1 [K10752]
  135494589: chromatin complexes subunit BAP18-like isoform X1 [K23406]
  135494040: uncharacterized protein LOC135494040 [K11726; EC 3.6.1.1]
  135496592: chromodomain-helicase-DNA-binding protein 4-like isoform X1 [K11643; EC 5.6.2.-]
  135486525: probable histone deacetylase 1-B [K06067; EC 3.5.1.98]
  135482883: methyl-CpG-binding domain protein 2-like isoform X1 [K11590]
  135485560: metastasis-associated protein MTA3-like isoform X1 [K11660]
  135483310: transcriptional repressor p66-beta-like [K23194]
  135497024: cyclin-dependent kinase 2-associated protein 1-like [K26454]
  135487298: probable global transcription activator SNF2L2 isoform X1 [K11647; EC 5.6.2.-]
  135500846: SWI/SNF-related matrix-associated actin-dependent regulator of chromatin subfamily [K11648]
  135497651: SWI/SNF complex subunit SMARCC2-like [K11649]
  135500226: SWI/SNF-related matrix-associated actin-dependent regulator of chromatin subfamily [K11650]
  member: 1-like isoform X1 [K11650]
  135497597: SWI/SNF-related matrix-associated actin-dependent regulator of chromatin subfamily E member 1-like isoform X1 [K11651]
  135484479: actin-2 [K05692]
  135485182: actin-57B-like [K05692]
  135487102: actin, non-muscle 6.2-like [K05692]
  135488985: actin CyI, cytoplasmic-like [K05692]
  135489178: actin, cytoskeletal 1A [K05692]
  135489188: actin, cytoplasmic [K05692]
  135493287: actin, cytoplasmic 2-like [K05692]
  135493292: actin-2-like isoform X1 [K05692]
  135494410: actin-1 [K05692]
  135497108: actin, cytoplasmic-like [K05692]
  135492324: actin-like protein 6B [K11340]
  135482603: B-cell CLL/lymphoma 7 protein family member A-like isoform X1 [K25605]
  135484160: zinc finger protein ubi-d4-like isoform X1 [K13196]
  135491677: protein polybromo-1-like isoform X1 [K11757]
  135495573: bromodomain-containing protein 7-like [K11723]
  135484428: remodeling and spacing factor 1-like [K22197]
  135484266: chromatin-remodeling ATPase INO80-like [K11665; EC 5.6.2.-]
  135482647: INO80 complex subunit B-like isoform X1 [K11666]
  135500408: INO80 complex subunit C-like [K11667]
  135483707: INO80 complex subunit E-like isoform X1 [K11669]
  135502556: nuclear factor related to kappa-B-binding protein-like [K11671]
  135499718: microspherule protein 1-like [K11674]
  135501484: ubiquitin carboxyl-terminal hydrolase isozyme L5-like isoform X1 [K05610; EC 3.4.19.12]
  135490811: ruvB-like 1 [K04499; EC 5.6.2.4]
  135492770: ruvB-like 2 [K11338; EC 5.6.2.3]
  135491015: actin-related protein 5-like [K11672]
  135491133: actin-related protein 8-like [K11673]
  135484454: transcriptional repressor protein YY1-like isoform X1 [K09201]
  135500685: uncharacterized protein LOC135500685 isoform X1 [K11680]
  135501243: helicase domino-like isoform X1 [K11661; EC 5.6.2.-]
  135487185: DNA methyltransferase 1-associated protein 1-like isoform X1 [K11324]
  135496771: YEATS domain-containing protein 4-like [K11341]
  135498893: vacuolar protein sorting-associated protein 72 homolog [K11664]
  135485947: histone H2A.V [K11251]
  135486142: core histone macro-H2A.1-like isoform X1 [K11251]
  135489013: histone H2A [K11251]
  135489014: histone H2A [K11251]
  135489015: histone H2A [K11251]
  135489484: uncharacterized protein LOC135489484 [K11251]
  135489570: histone H2A [K11251]
  135489571: histone H2A-like [K11251]
  135496070: histone H2A-like [K11251]
  135488678: actin-related protein 6-like [K11662]
  135494692: zinc finger HIT domain-containing protein 1-like [K11663]
  135500597: transformation/transcription domain-associated protein-like isoform X1 [K08874]
  135482705: mortality factor 4-like protein 1 isoform X1 [K11339]
  135486711: MRG/MORF4L-binding protein-like [K11343]
  135489674: bromodomain-containing protein 8-like isoform X1 [K11321]
  135491556: inhibitor of growth protein 3-like [K11319]
  135497859: enhancer of polycomb homolog 1-like [K11322]
  135488164: chromatin modification-related protein MEAF6-like isoform X1 [K11344]
  135485208: histone acetyltransferase KAT5-like isoform X1 [K11304; EC 2.3.1.48]
